Organism: Elaeis guineensis
Source: MapMan bin assignment (PLAZA 5.0)

Genes assigned to this bin (2):
- p5.00_sc00037_p0157
- p5.00_sc00055_p0007

MapMan bin: Cellular respiration > oxidative phosphorylation > NADH dehydrogenase complex > non-core modules > beta subcomplex > component NDUFB11
Identifier: 2.4.1.4.2.9
Parent bin: Cellular respiration > oxidative phosphorylation > NADH dehydrogenase complex > non-core modules > beta subcomplex
